Protein biosynthesis > translation initiation > Pre-Initiation Complex (PIC) module > eIF2 Met-tRNA binding factor activity > regulatory factor (eIF5C)
Chenopodium quinoa, MapMan bin assignment (MapMan store resource 546)

Identifier: 17.3.1.2.3
Parent bin: Protein biosynthesis > translation initiation > Pre-Initiation Complex (PIC) module > eIF2 Met-tRNA binding factor activity

Genes assigned to this bin (2):
- aur62000304-ra
- aur62006649-ra
